A KEGG organism pathway
Organism: Flavobacterium indicum (Prokaryotes > Bacteria > Bacteroidota > Flavobacterium)
Projected from a reference pathway through KEGG orthologs, so not all of it need apply to this organism.

## Reactions
- D-Glucose 1-phosphate => dTDP-glucose. dTTP + D-Glucose 1-phosphate <=> Diphosphate + dTDP-glucose (R02328, EC 2.7.7.24). Catalysed by glucose-1-phosphate thymidylyltransferase: KQS_12730, rmlA (KQS_13880).
- dTDP-glucose => dTDP-4-oxo-6-deoxy-D-glucose. dTDP-glucose <=> dTDP-4-oxo-6-deoxy-D-glucose + H2O (R06513, EC 4.2.1.46). Catalysed by dTDP-glucose 4,6-dehydratase: KQS_13820, rmlB (KQS_13885).

## Compounds on the reference map, across all species
D-Glucose 1-phosphate; dTDP-glucose; dTDP-4-amino-4,6-dideoxy-D-glucose; Acarbose; dTDP-4-oxo-6-deoxy-D-glucose; Validamycin A; 2-epi-5-epi-Valiolone; 2-epi-5-epi-Valiolone 7-phosphate; 5-epi-Valiolone 7-phosphate; 5-epi-Valiolone; 2-Keto-5-epi-valiolone; Valienone; Valienone 7-phosphate; Salbostatin; Cetoniacytone A; Validoxylamine A; alpha-D-Sedoheptulopyranose 7-phosphate; Acarbose 7IV-phosphate; 5-epi-Valiolol 7-phosphate; 1-epi-Valienol 7-phosphate; 1,7-Diphospho-1-epi-valienol; NDP-1-epi-valienol 7-phosphate; dTDP-acarviose-7-phosphate; 1-epi-Valienol 1-phosphate; NDP-1-epi-valienol; Salbostatin 6'-phosphate; Validamine 7-phosphate; Validone 7-phosphate; Validoxylamine A 7'-phosphate; 2-Amino-5-epi-valiolone; 2-Aminovalienone; Cetoniacytone B; Validamycin B; Valienol 1-phosphate; GDP-valienol; Valienol 7-phosphate

Name of this pathway: Acarbose and validamycin biosynthesis - Flavobacterium indicum
KEGG pathway fin00525
Class: Metabolism > Biosynthesis of other secondary metabolites

## Related pathways
- Pentose phosphate pathway; Amino sugar and nucleotide sugar metabolism
